Organism: Imperialibacter roseus P4T, genome GCF_032999765.1 (Bacteroidota); 15 of 15 orthologous groups of one pathway present.

- AccA, Acetyl-CoA carboxylase alpha subunit (COG0825; EC 6.4.1.2): RT717_RS11535 (WP_317491890.1, 315 aa)
- AccB, Biotin carboxyl carrier protein (COG0511): RT717_RS16250 (WP_317487433.1, 156 aa), RT717_RS22880 (WP_317488671.1, 624 aa)
- AccC, Biotin carboxylase (COG0439; EC 6.3.4.14): RT717_RS13865 (WP_317492332.1, 407 aa), RT717_RS16255 (WP_317487434.1, 448 aa)
- AccD, Acetyl-CoA carboxylase beta subunit (COG0777; EC 6.4.1.2): RT717_RS27165 (WP_317489457.1, 280 aa)
- FabD, Malonyl CoA-acyl carrier protein transacylase (COG0331; EC 2.3.1.39): RT717_RS04220 (WP_317490480.1, 291 aa)
- FabH, 3-oxoacyl-[acyl-carrier-protein] synthase III (COG0332; EC 2.3.1.41;EC 2.3.1.180): RT717_RS05565 (WP_317490746.1, 331 aa), RT717_RS16240 (WP_317487431.1, 332 aa), RT717_RS16890 (WP_317487560.1, 335 aa), RT717_RS19955 (WP_317488117.1, 352 aa), RT717_RS27740 (WP_317489558.1, 315 aa)
- FabG, 3-oxoacyl-[acyl-carrier-protein] reductase (COG1028; EC 1.1.1.100): RT717_RS00150 (WP_317489720.1, 702 aa), RT717_RS00220 (WP_317489734.1, 261 aa), RT717_RS00300 (WP_317489749.1, 258 aa), RT717_RS00620 (WP_317489810.1, 254 aa), RT717_RS04455 (WP_317490527.1, 198 aa), RT717_RS06110 (WP_317490852.1, 257 aa), RT717_RS06505 (WP_317490933.1, 275 aa), RT717_RS06815 (WP_317490990.1, 294 aa), RT717_RS07980 (WP_317491209.1, 257 aa), RT717_RS11510 (WP_317491885.1, 255 aa), RT717_RS13735 (WP_317492306.1, 237 aa), RT717_RS16260 (WP_317487435.1, 250 aa), RT717_RS16270 (WP_317487437.1, 254 aa), RT717_RS17170 (WP_317487616.1, 263 aa), RT717_RS19950 (WP_317488116.1, 254 aa), RT717_RS20215 (WP_317488169.1, 254 aa), RT717_RS20230 (WP_317488172.1, 259 aa), RT717_RS21665 (WP_317488445.1, 227 aa), RT717_RS22265 (WP_317488557.1, 262 aa), RT717_RS24030 (WP_317488884.1, 253 aa), RT717_RS26265 (WP_317489298.1, 273 aa), RT717_RS27405 (WP_317489500.1, 248 aa), RT717_RS28055 (WP_317489620.1, 267 aa)
- FabA, 3-hydroxymyristoyl/3-hydroxydecanoyl-[acyl carrier protein] dehydratase (COG0764; EC 4.2.1.59): RT717_RS03325 (WP_151998717.1, 464 aa), RT717_RS07975 (WP_317491208.1, 154 aa), RT717_RS19335 (WP_317487999.1, 141 aa)
- FabI, Enoyl-[acyl-carrier-protein] reductase (COG0623; EC 1.3.1.9): RT717_RS14340 (WP_317487070.1, 270 aa)
- FabB, 3-oxoacyl-[acyl-carrier-protein] synthase (COG0304; EC 2.3.1.41): RT717_RS02000 (WP_317490071.1, 418 aa), RT717_RS02945 (WP_317490251.1, 417 aa), RT717_RS07970 (WP_317491207.1, 426 aa)
- PaaJ, Acetyl-CoA acetyltransferase (COG0183; EC 2.3.1.9): RT717_RS07540 (WP_317491127.1, 392 aa), RT717_RS24270 (WP_317488929.1, 391 aa), RT717_RS24970 (WP_317489057.1, 432 aa)
- FadB, 3-hydroxyacyl-CoA dehydrogenase (COG1250; EC 1.1.1.35): RT717_RS11905 (WP_317491963.1, 296 aa), RT717_RS24275 (WP_317488930.1, 800 aa), RT717_RS24960 (WP_317489055.1, 711 aa)
- CaiD, Enoyl-CoA hydratase/carnithine racemase (COG1024; EC 4.2.1.17;EC 4.2.1.149): RT717_RS17105 (WP_317487603.1, 257 aa), RT717_RS20920 (WP_317488300.1, 260 aa), RT717_RS24275 (WP_317488930.1, 800 aa), RT717_RS24960 (WP_317489055.1, 711 aa)
- CaiA, Acyl-CoA dehydrogenase (COG1960; EC 1.3.99.-): RT717_RS08440 (WP_317491298.1, 407 aa), RT717_RS08670 (WP_317491341.1, 599 aa), RT717_RS09880 (WP_317491571.1, 772 aa), RT717_RS26710 (WP_317489379.1, 387 aa), RT717_RS27050 (WP_317492394.1, 380 aa)
- AcpP, Acyl carrier protein (COG0236): RT717_RS00265 (WP_317489742.1, 83 aa), RT717_RS02950 (WP_151998840.1, 78 aa), RT717_RS19960 (WP_317488118.1, 74 aa), RT717_RS21025 (WP_317488320.1, 86 aa)

Pathway or system: Fatty acids biosynthesis.
